Organism: Cenchrus purpureus
Source: MapMan bin assignment (PLAZA 5.0)

Genes assigned to this bin (9):
GWHGAORA003151, GWHGAORA018663, GWHGAORA023746, GWHGAORA027682, GWHGAORA032781, GWHGAORA038100, GWHGAORA042215, GWHGAORA051951, GWHGAORA056101

MapMan bin: Chromatin organisation > DNA methylation > ROS1-mediated DNA demethylation > methylcytosine-specific DNA glycosylase (ROS1)
Identifier: 12.5.3.1
Parent bin: Chromatin organisation > DNA methylation > ROS1-mediated DNA demethylation
